Organism: Solanum tuberosum
Source: MapMan bin assignment (Mercator4 v7, UniTato)

Genes assigned to this bin (1):
- Soltu.DM.02G012950

MapMan bin: Protein biosynthesis > ribosome biogenesis > small ribosomal subunit (SSU) > SSU processome > pre-40S ribosomal subunit nuclear assembly > RNA stabilisation > assembly factor *(KRR1)
Identifier: 17.1.3.2.2.5.6
Parent bin: Protein biosynthesis > ribosome biogenesis > small ribosomal subunit (SSU) > SSU processome > pre-40S ribosomal subunit nuclear assembly > RNA stabilisation
